RNA processing > organelle machinery > post-transcriptional gene expression regulation > plastidial RNA processing factor (PPR287)
Oryza sativa Kitaake, MapMan bin assignment (PLAZA 5.0)

Identifier: 16.11.5.6
Parent bin: RNA processing > organelle machinery > post-transcriptional gene expression regulation

Genes assigned to this bin (2):
- OsKitaake02g055800
- OsKitaake08g059300
